Target: KCNB1
Organism: Homo sapiens
Evidence: text mining, prediction, high-throughput screens or automatic expansion of pathway diagrams; not curated as such by hand
Identifier: Q14721
Protein name: Potassium voltage-gated channel subfamily B member 1

Text-mined or predicted regulation:
CDK1 (Cyclin-dependent kinase 1) acts on KCNB1 [NetworKIN; PMID 17570479]
GSK3B (Glycogen synthase kinase-3 beta) acts on KCNB1 [NetworKIN; PMID 17570479]
NFATC3 (Nuclear factor of activated T-cells, cytoplasmic 3) represses transcription of KCNB1 [GEREDB; PMID 15322114]
Transcription factors without a cited paper, each regulates transcription of KCNB1: AHR, ARNT, ASCL1, ATF3, ATF4, CLOCK, ETV1, HIF1A, IKZF1, PBX2, PGR, USF1, USF2, ZKSCAN1, ZNF143 [ReMap, DoRothEA confidence D]; CEBPA, CTCF, E2F1, EGR1, ESR1, FOS, FOXA1, HNF4A, MITF, PRDM14, STAT1 [PAZAR, DoRothEA confidence D]; E2F4 [HOCOMOCO, PAZAR, DoRothEA confidence C]; EP300 [ENCODE-distal]; NFYB [ARACNe-GTEx, ReMap, DoRothEA confidence C]; NR5A2, ZNF24 [JASPAR, ReMap, DoRothEA confidence C]; REST [ENCODE-proximal, ReMap, DoRothEA confidence D]; TFAP2C [PAZAR, ReMap, DoRothEA confidence B]
Phosphorylation at Ser800 by SRC [RLIMS-P, Sparser; PMID 22745487]